Biotin biosynthesis in Nonomuraea rhodomycinica

Class: Cofactor biosynthesis. Proteins placed by automatic annotation (unreviewed entries).

Sub-pathway: biotin from 7,8-diaminononanoate
Step 1 of 2: dethiobiotin synthase (EC 6.3.3.3). Genes: bioD (HT134_33945, A0A7Y6IVC7)
  (7R,8S)-7,8-diammoniononanoate + CO2 + ATP = (4R,5S)-dethiobiotin + ADP + phosphate + 3 H(+) [RHEA:15805]
